# P2ry13
Organism: Rattus norvegicus (translated from human by orthology)
Identifier: Q6GUG4
Protein name: P2Y purinoceptor 13

Regulation collected from pathway and interaction resources:
- A0A0G2JSI8 regulates transcription of P2ry13 [HTRIdb; PMID 20610535]